Hydrolases: acting on carbon-sulfur bonds (EC 3.13) in the metabolic network rhea_BRADU of Bradyrhizobium diazoefficiens (strain JCM 10833 / BCRC 13528 / IAM 13628 / NBRC 14792 / USDA 110)

- adenosylhomocysteinase: S-adenosyl-L-homocysteine + H2O <=> adenosine + L-homocysteine [generic compartment 1]. Genes: ahcY. EC 3.13.2.1
